Propanoate metabolism in Bacteroides xylanisolvens ERR1022297
Subsystem of AGORA2 Bacteroides xylanisolvens ERR1022297, a genome-scale metabolic model of Bacteroides xylanisolvens ERR1022297, version 2.01. It holds 6 reactions and 15 genes.

1. Acetoacetyl Coenzyme A:Acetate Coa-Transferase, EC 6.2.1.16
   Acetoacetate + ATP + CoA => Acetoacetyl-CoA + AMP + Diphosphate  (cytosol)
   Genes: unknown gene and (ERR1022297.contigs.RAST.CDS.926 or ERR1022297.contigs.RAST.CDS.4848 or ERR1022297.contigs.RAST.CDS.1061 or ERR1022297.contigs.RAST.CDS.72 or ERR1022297.contigs.RAST.CDS.6603 or ERR1022297.contigs.RAST.CDS.1560 or ERR1022297.contigs.RAST.CDS.5915)

2. Methylmalonyl-CoA mutase, EC 5.4.99.2
   Succinyl-CoA <=> (R)-methylmalonyl-CoA(5-)  (cytosol)
   Genes: ERR1022297.contigs.RAST.CDS.6705 or ERR1022297.contigs.RAST.CDS.6222 or ERR1022297.contigs.RAST.CDS.6704

3. methylmalonyl-CoA epimerase, EC 5.1.99.1
   (R)-methylmalonyl-CoA(5-) <=> (S)-methylmalonyl-CoA(5-)  (cytosol)
   Genes: ERR1022297.contigs.RAST.CDS.6219 or ERR1022297.contigs.RAST.CDS.2285

4. 2-Oxobutanoate formate lyase, EC 2.3.1.54
   2-Oxobutanoate + CoA => Formate + Propanoyl-CoA  (cytosol)
   Genes: ERR1022297.contigs.RAST.CDS.3214

5. Phosphate acetyltransferase, EC 2.3.1.8
   phosphate + Propanoyl-CoA => CoA + Propanoyl phosphate  (cytosol)
   Genes: ERR1022297.contigs.RAST.CDS.5536

6. Propionate kinase, EC 2.7.2.1
   ADP + Propanoyl phosphate <=> ATP + Propionate  (cytosol)
   Genes: ERR1022297.contigs.RAST.CDS.5535